MTMR6: predicted functional interactions
Reactome functional interaction network. Organism: Homo sapiens.

- MTMR6 has a predicted functional interaction (classifier score) with MTMR3 (0.91), MTMR4 (0.93), MTMR7 (0.93).